# Purine metabolism - Sodalis ligni
KEGG pathway slig00230
Organism: Sodalis ligni (Prokaryotes > Bacteria > Enterobacteria > Sodalis)
The steps and any description are KEGG's general ones. This genome's genes are matched to them by orthology.
Class: Metabolism > Nucleotide metabolism

De novo purine biosynthesis, PRPP + glutamine => IMP (module M00048, complete in this genome)
Step 1: 5-Phospho-alpha-D-ribose 1-diphosphate + L-Glutamine => 5-Phosphoribosylamine. 5-Phosphoribosylamine + Diphosphate + L-Glutamate <=> L-Glutamine + 5-Phospho-alpha-D-ribose 1-diphosphate + H2O (R01072, EC 2.4.2.14). Catalysed by amidophosphoribosyltransferase: purF (GTU79_19220).
Step 2: 5-Phosphoribosylamine => 5'-Phosphoribosylglycinamide. ATP + 5-Phosphoribosylamine + Glycine <=> ADP + Orthophosphate + 5'-Phosphoribosylglycinamide (R04144, EC 6.3.4.13). Catalysed by phosphoribosylamine---glycine ligase: purD (GTU79_28130).
Step 3: 5'-Phosphoribosylglycinamide => 5'-Phosphoribosyl-N-formylglycinamide. 10-Formyltetrahydrofolate + 5'-Phosphoribosylglycinamide <=> Tetrahydrofolate + 5'-Phosphoribosyl-N-formylglycinamide (R04325, EC 2.1.2.2). Catalysed by phosphoribosylglycinamide formyltransferase 1: purN (GTU79_20305). Alternatively: Formate + ATP + 5'-Phosphoribosylglycinamide <=> ADP + Orthophosphate + 5'-Phosphoribosyl-N-formylglycinamide (R06974, EC 6.3.1.21). Catalysed by phosphoribosylglycinamide formyltransferase 2: purT (GTU79_16155).
Step 4: 5'-Phosphoribosyl-N-formylglycinamide => 2-(Formamido)-N1-(5'-phosphoribosyl)acetamidine. ATP + 5'-Phosphoribosyl-N-formylglycinamide + L-Glutamine + H2O <=> ADP + Orthophosphate + 2-(Formamido)-N1-(5'-phosphoribosyl)acetamidine + L-Glutamate (R04463, EC 6.3.5.3). Catalysed by phosphoribosylformylglycinamidine synthase: purL (GTU79_20880).
Step 5: 2-(Formamido)-N1-(5'-phosphoribosyl)acetamidine => Aminoimidazole ribotide. ATP + 2-(Formamido)-N1-(5'-phosphoribosyl)acetamidine <=> ADP + Orthophosphate + Aminoimidazole ribotide (R04208, EC 6.3.3.1). Catalysed by phosphoribosylformylglycinamidine cyclo-ligase: purM (GTU79_20300).
Step 6: Aminoimidazole ribotide => 5-Carboxyamino-1-(5-phospho-D-ribosyl)imidazole. ATP + Aminoimidazole ribotide + HCO3- <=> ADP + Orthophosphate + 5-Carboxyamino-1-(5-phospho-D-ribosyl)imidazole (R07404, EC 6.3.4.18). Catalysed by 5-(carboxyamino)imidazole ribonucleotide synthase: purK (GTU79_07085).
Step 7: 5-Carboxyamino-1-(5-phospho-D-ribosyl)imidazole <=> 1-(5-Phospho-D-ribosyl)-5-amino-4-imidazolecarboxylate (R07405, EC 5.4.99.18). Catalysed by 5-(carboxyamino)imidazole ribonucleotide mutase: purE (GTU79_07090).
Step 8: 1-(5-Phospho-D-ribosyl)-5-amino-4-imidazolecarboxylate <=> 1-(5'-Phosphoribosyl)-5-amino-4-(N-succinocarboxamide)-imidazole. ATP + 1-(5-Phospho-D-ribosyl)-5-amino-4-imidazolecarboxylate + L-Aspartate <=> ADP + Orthophosphate + 1-(5'-Phosphoribosyl)-5-amino-4-(N-succinocarboxamide)-imidazole (R04591, EC 6.3.2.6). Catalysed by phosphoribosylaminoimidazole-succinocarboxamide synthase: purC (GTU79_20250).
Step 9: 1-(5'-Phosphoribosyl)-5-amino-4-(N-succinocarboxamide)-imidazole <=> 1-(5'-Phosphoribosyl)-5-amino-4-imidazolecarboxamide. 1-(5'-Phosphoribosyl)-5-amino-4-(N-succinocarboxamide)-imidazole <=> Fumarate + 1-(5'-Phosphoribosyl)-5-amino-4-imidazolecarboxamide (R04559, EC 4.3.2.2). Catalysed by adenylosuccinate lyase: purB (GTU79_09355).
Step 10: 1-(5'-Phosphoribosyl)-5-amino-4-imidazolecarboxamide => 1-(5'-Phosphoribosyl)-5-formamido-4-imidazolecarboxamide. 10-Formyltetrahydrofolate + 1-(5'-Phosphoribosyl)-5-amino-4-imidazolecarboxamide <=> Tetrahydrofolate + 1-(5'-Phosphoribosyl)-5-formamido-4-imidazolecarboxamide (R04560, EC 2.1.2.3). Catalysed by phosphoribosylaminoimidazolecarboxamide formyltransferase / IMP cyclohydrolase: purH (GTU79_28125).
Step 11: 1-(5'-Phosphoribosyl)-5-formamido-4-imidazolecarboxamide <=> IMP. IMP + H2O <=> 1-(5'-Phosphoribosyl)-5-formamido-4-imidazolecarboxamide (R01127, EC 3.5.4.10). Catalysed by phosphoribosylaminoimidazolecarboxamide formyltransferase / IMP cyclohydrolase: purH.

Guanine ribonucleotide biosynthesis, IMP => GDP,GTP (module M00050, complete in this genome)
Step 1: IMP => Xanthosine 5'-phosphate. IMP + NAD+ + H2O <=> Xanthosine 5'-phosphate + NADH + H+ (R01130, EC 1.1.1.205). Catalysed by IMP dehydrogenase: guaB (GTU79_20700).
Step 2: Xanthosine 5'-phosphate => GMP. ATP + Xanthosine 5'-phosphate + Ammonia <=> AMP + Diphosphate + GMP (R01230, EC 6.3.5.2). Catalysed by GMP synthase (glutamine-hydrolysing): GTU79_00480, GTU79_03365, guaA (GTU79_20695), GTU79_26300. Alternatively: ATP + Xanthosine 5'-phosphate + L-Glutamine + H2O <=> AMP + Diphosphate + GMP + L-Glutamate (R01231, EC 6.3.5.2). Catalysed by GMP synthase (glutamine-hydrolysing): GTU79_00480, GTU79_03365, guaA, GTU79_26300.
Step 3: GMP <=> GDP. ATP + GMP <=> ADP + GDP (R00332, EC 2.7.4.8). Catalysed by guanylate kinase: gmk (GTU79_29310).
Step 4: GDP <=> GTP. ATP + GDP <=> ADP + GTP (R00330, EC 2.7.4.6). Catalysed by nucleoside-diphosphate kinase: ndk (GTU79_20785).

Adenine ribonucleotide biosynthesis, IMP => ADP,ATP (module M00049, complete in this genome)
Step 1: IMP => N6-(1,2-Dicarboxyethyl)-AMP. GTP + IMP + L-Aspartate <=> GDP + Orthophosphate + N6-(1,2-Dicarboxyethyl)-AMP (R01135, EC 6.3.4.4). Catalysed by adenylosuccinate synthase: GTU79_23975.
Step 2: N6-(1,2-Dicarboxyethyl)-AMP => AMP. N6-(1,2-Dicarboxyethyl)-AMP <=> Fumarate + AMP (R01083, EC 4.3.2.2). Catalysed by adenylosuccinate lyase: purB.
Step 3: AMP <=> ADP. ATP + AMP <=> 2 ADP (R00127, EC 2.7.4.3). Catalysed by adenylate kinase: adk (GTU79_06975).
Step 4: ADP <=> ATP. ATP + NDP <=> ADP + Nucleoside triphosphate (R00331, EC 2.7.4.6). Catalysed by nucleoside-diphosphate kinase: ndk.

Deoxyribonucleotide biosynthesis, ADP/GDP/CDP/UDP => dATP/dGTP/dCTP/dUTP (module M00053, complete in this genome)
Step 1: ADP => dADP. dADP + Thioredoxin disulfide + H2O <=> Thioredoxin + ADP (R02017, EC 1.17.4.1). Catalysed by ribonucleoside-diphosphate reductase alpha chain: nrdE (GTU79_05385), nrdA (GTU79_18945); ribonucleoside-diphosphate reductase beta chain: nrdF (GTU79_05380).
Step 2: dADP <=> dATP. ATP + dADP <=> ADP + dATP (R01137, EC 2.7.4.6). Catalysed by nucleoside-diphosphate kinase: ndk.
Step 3: New starting compound: GDP => dGDP. dGDP + Thioredoxin disulfide + H2O <=> GDP + Thioredoxin (R02019, EC 1.17.4.1). Catalysed by ribonucleoside-diphosphate reductase alpha chain: nrdE, nrdA; ribonucleoside-diphosphate reductase beta chain: nrdF.
Step 4: dGDP <=> dGTP. ATP + dGDP <=> ADP + dGTP (R01857, EC 2.7.4.6). Catalysed by nucleoside-diphosphate kinase: ndk.
Step 5: New starting compound: CDP => dCDP. dCDP + Thioredoxin disulfide + H2O <=> Thioredoxin + CDP (R02024, EC 1.17.4.1). Catalysed by ribonucleoside-diphosphate reductase alpha chain: nrdE, nrdA; ribonucleoside-diphosphate reductase beta chain: nrdF.
Step 6: dCDP => dCTP. ATP + dCDP <=> ADP + dCTP (R02326, EC 2.7.4.6). Catalysed by nucleoside-diphosphate kinase: ndk.
Step 7: New starting compound: UDP => dUDP. dUDP + Thioredoxin disulfide + H2O <=> Thioredoxin + UDP (R02018, EC 1.17.4.1). Catalysed by ribonucleoside-diphosphate reductase alpha chain: nrdE, nrdA; ribonucleoside-diphosphate reductase beta chain: nrdF.
Step 8: dUDP => dUTP. ATP + dUDP <=> ADP + dUTP (R02331, EC 2.7.4.6). Catalysed by nucleoside-diphosphate kinase: ndk.

Adenine ribonucleotide degradation, AMP => Urate (module M00958, partly present)
Step 1: AMP => IMP. Reaction R00181. No gene is listed for this step.
Step 2: IMP => Inosine. IMP + H2O <=> Inosine + Orthophosphate (R01126, EC 3.1.3.5). Catalysed by 5'-nucleotidase: GTU79_17240; 5'/3'-nucleotidase: surE (GTU79_22630), surE (GTU79_26275).
Step 3: From the substrate of step 1: AMP => Adenosine. AMP + H2O <=> Adenosine + Orthophosphate (R00183, EC 3.1.3.5). Catalysed by 5'-nucleotidase: GTU79_17240; 5'/3'-nucleotidase: surE.
Step 4: Adenosine => Inosine. Adenosine + H2O <=> Inosine + Ammonia (R01560, EC 3.5.4.4). Catalysed by adenosine deaminase: add (GTU79_14505); purine-nucleoside/S-methyl-5'-thioadenosine phosphorylase / adenosine deaminase: pgeF (GTU79_22290).
Step 5: Inosine <=> Hypoxanthine. Inosine + Orthophosphate <=> Hypoxanthine + alpha-D-Ribose 1-phosphate (R01863, EC 2.4.2.1). Catalysed by purine-nucleoside phosphorylase: deoD (GTU79_23545); purine-nucleoside/S-methyl-5'-thioadenosine phosphorylase / adenosine deaminase: pgeF; purine/pyrimidine-nucleoside phosphorylase: ppnP (GTU79_06570).
Step 6: Hypoxanthine => Xanthine. Hypoxanthine + NAD+ + H2O <=> Xanthine + NADH + H+ (R01768, EC 1.17.1.4). Catalysed by xanthine dehydrogenase YagS FAD-binding subunit: GTU79_12740; xanthine dehydrogenase YagT iron-sulfur-binding subunit: GTU79_12745.
Step 7: Xanthine => Urate. Xanthine + NAD+ + H2O <=> Urate + NADH + H+ (R02103, EC 1.17.1.4). Catalysed by xanthine dehydrogenase YagS FAD-binding subunit: GTU79_12740; xanthine dehydrogenase YagT iron-sulfur-binding subunit: GTU79_12745.

Purine degradation, xanthine => urea (module M00546, partly present)
Step 1: Xanthine => Urate. Reaction R02103 (GTU79_12740, GTU79_12745), as in step 7 of module M00958.
Step 2: Urate => 5-Hydroxyisourate. Urate + NADH + H+ + Oxygen <=> 5-Hydroxyisourate + NAD+ + H2O (R09514, EC 1.14.13.113). Catalysed by FAD-dependent urate hydroxylase: hpxO (GTU79_07275).
Step 3: 5-Hydroxyisourate => 5-Hydroxy-2-oxo-4-ureido-2,5-dihydro-1H-imidazole-5-carboxylate. 5-Hydroxyisourate + H2O <=> 5-Hydroxy-2-oxo-4-ureido-2,5-dihydro-1H-imidazole-5-carboxylate (R06601, EC 3.5.2.17). Catalysed by 5-hydroxyisourate hydrolase: uraH (GTU79_22095).
Step 4: 5-Hydroxy-2-oxo-4-ureido-2,5-dihydro-1H-imidazole-5-carboxylate => (S)-Allantoin. 5-Hydroxy-2-oxo-4-ureido-2,5-dihydro-1H-imidazole-5-carboxylate <=> (S)-Allantoin + CO2 (R06604, EC 4.1.1.97). Catalysed by 2-oxo-4-hydroxy-4-carboxy-5-ureidoimidazoline decarboxylase: uraD (GTU79_22100).
Step 5: (S)-Allantoin <=> Allantoate. (S)-Allantoin + H2O <=> Allantoate (R02425, EC 3.5.2.5). Catalysed by allantoinase: allB (GTU79_24770); allantoinase: puuE (GTU79_22150).
Step 6: Allantoate <=> Urea. Reaction R02422. No gene is listed for this step.

Guanine ribonucleotide degradation, GMP => Urate (module M00959, partly present)
Step 1: GMP => Guanosine. GMP + H2O <=> Guanosine + Orthophosphate (R01227, EC 3.1.3.5). Catalysed by 5'-nucleotidase: GTU79_17240; 5'/3'-nucleotidase: surE.
Step 2: Guanosine <=> Guanine. Guanosine + Orthophosphate <=> Guanine + alpha-D-Ribose 1-phosphate (R02147, EC 2.4.2.1). Catalysed by purine-nucleoside phosphorylase: deoD; purine-nucleoside/S-methyl-5'-thioadenosine phosphorylase / adenosine deaminase: pgeF; purine/pyrimidine-nucleoside phosphorylase: ppnP.
Step 3: Guanine => Xanthine. Guanine + H2O <=> Xanthine + Ammonia (R01676, EC 3.5.4.3). Catalysed by guanine deaminase: guaD (GTU79_14575).
Step 4: Xanthine => Urate. Reaction R02103 (GTU79_12740, GTU79_12745), as in step 7 of module M00958.

Further reactions
* D-Ribose 5-phosphate => 5-Phospho-alpha-D-ribose 1-diphosphate. ATP + D-Ribose 5-phosphate <=> AMP + 5-Phospho-alpha-D-ribose 1-diphosphate (R01049, EC 2.7.6.1). Catalysed by ribose-phosphate pyrophosphokinase: prs (GTU79_13940).
* 1-(5'-Phosphoribosyl)-5-amino-4-imidazolecarboxamide <=> 5-Amino-4-imidazolecarboxyamide. 1-(5'-Phosphoribosyl)-5-amino-4-imidazolecarboxamide + Diphosphate <=> 5-Amino-4-imidazolecarboxyamide + 5-Phospho-alpha-D-ribose 1-diphosphate (R04378, EC 2.4.2.7). Catalysed by adenine phosphoribosyltransferase: apt (GTU79_06950).
* AMP => Adenine. AMP + H2O <=> Adenine + D-Ribose 5-phosphate (R00182, EC 3.2.2.4). Catalysed by AMP nucleosidase: GTU79_10320; pyrimidine/purine-5'-nucleotide nucleosidase: GTU79_05045.
* Hypoxanthine => IMP. IMP + Diphosphate <=> Hypoxanthine + 5-Phospho-alpha-D-ribose 1-diphosphate (R01132, EC 2.4.2.8). Catalysed by hypoxanthine phosphoribosyltransferase: hpt (GTU79_22915).
* Adenine <=> Deoxyadenosine. Deoxyadenosine + Orthophosphate <=> Adenine + 2-Deoxy-D-ribose 1-phosphate (R02557, EC 2.4.2.1). Catalysed by purine-nucleoside phosphorylase: deoD.
* dAMP <=> dADP. ATP + dAMP <=> ADP + dADP (R01547, EC 2.7.4.3). Catalysed by adenylate kinase: adk.
* dAMP <=> Deoxyadenosine. dAMP + H2O <=> Deoxyadenosine + Orthophosphate (R02088, EC 3.1.3.5, 3.1.3.89). Catalysed by 5'-nucleotidase: GTU79_17240; 5'/3'-nucleotidase: surE; 5'-nucleotidase: GTU79_21340; 5'-deoxynucleotidase: yfbR (GTU79_19140).
* Deoxyadenosine => Deoxyinosine. Deoxyadenosine + H2O <=> Deoxyinosine + Ammonia (R02556, EC 3.5.4.4). Catalysed by adenosine deaminase: add.
* Deoxyinosine <=> Hypoxanthine. Deoxyinosine + Orthophosphate <=> Hypoxanthine + 2-Deoxy-D-ribose 1-phosphate (R02748, EC 2.4.2.1). Catalysed by purine-nucleoside phosphorylase: deoD.
* AMP <=> Adenine. AMP + Diphosphate <=> Adenine + 5-Phospho-alpha-D-ribose 1-diphosphate (R00190, EC 2.4.2.7). Catalysed by adenine phosphoribosyltransferase: apt.
* Adenosine <=> Adenine. Adenosine + Orthophosphate <=> Adenine + alpha-D-Ribose 1-phosphate (R01561, EC 2.4.2.1). Catalysed by purine-nucleoside phosphorylase: deoD; purine-nucleoside/S-methyl-5'-thioadenosine phosphorylase / adenosine deaminase: pgeF; purine/pyrimidine-nucleoside phosphorylase: ppnP.
* Xanthine => Xanthosine 5'-phosphate. Xanthosine 5'-phosphate + Diphosphate <=> Xanthine + 5-Phospho-alpha-D-ribose 1-diphosphate (R02142, EC 2.4.2.22, 2.4.2.8). Catalysed by hypoxanthine phosphoribosyltransferase: hpt; xanthine phosphoribosyltransferase: gpt (GTU79_22050).
* Xanthosine 5'-phosphate => Xanthosine. Xanthosine 5'-phosphate + H2O <=> Xanthosine + Orthophosphate (R02719, EC 3.1.3.5). Catalysed by 5'-nucleotidase: GTU79_17240; 5'/3'-nucleotidase: surE.
* Xanthosine <=> Xanthine. Xanthosine + Orthophosphate <=> Xanthine + alpha-D-Ribose 1-phosphate (R02297, EC 2.4.2.1). Catalysed by purine-nucleoside phosphorylase: deoD; purine/pyrimidine-nucleoside phosphorylase: ppnP.
* (S)-Allantoin <=> (R)(-)-Allantoin (R03925, EC 5.1.99.3). Catalysed by allantoin racemase: GTU79_22155.
* Allantoate => (S)-Ureidoglycine. Allantoate + H2O <=> (S)-Ureidoglycine + Ammonia + CO2 (R02423, EC 3.5.3.9). Catalysed by allantoate deiminase: hpxK (GTU79_22105).
* Urea => HCO3- + Ammonia. Urea + 2 H2O <=> HCO3- + 2 Ammonia (R13420, EC 3.5.1.5). Catalysed by urease subunit alpha: ureC (GTU79_20400); urease subunit beta: GTU79_20405; urease subunit gamma: GTU79_20410.
* Carbamoyl phosphate => HCO3- + Ammonia. ATP + Ammonia + HCO3- <=> ADP + Carbamoyl phosphate + H2O (R00150, EC 2.7.2.2). Catalysed by carbamate kinase: GTU79_11905.
* Oxamate => Oxalate + Ammonia. Oxamate + H2O <=> Oxalate + Ammonia (R11617, EC 3.5.1.126). Catalysed by oxamate amidohydrolase: GTU79_22140.
* (S)-Ureidoglycine => Glycine + Oxalureate. (S)-Ureidoglycine + Glyoxylate <=> Glycine + Oxalureate (R10908, EC 2.6.1.112). Catalysed by (S)-ureidoglycine---glyoxylate transaminase: GTU79_22110.
* P1,P4-Bis(5'-adenosyl)tetraphosphate => ADP. P1,P4-Bis(5'-adenosyl)tetraphosphate + H2O <=> 2 ADP (R00125, EC 3.6.1.41). Catalysed by bis(5'-nucleosyl)-tetraphosphatase (symmetrical): apaH (GTU79_23335).
* ATP => AMP. ATP + H2O <=> AMP + Diphosphate (R00087, EC 3.6.1.9). Catalysed by nucleoside triphosphate diphosphatase: mazG (GTU79_22735).
* ATP => 3',5'-Cyclic AMP. ATP <=> 3',5'-Cyclic AMP + Diphosphate (R00089, EC 4.6.1.1). Catalysed by adenylate cyclase, class 1: GTU79_01700.
* 3',5'-Cyclic AMP => AMP. 3',5'-Cyclic AMP + H2O <=> AMP (R00191, EC 3.1.4.53). Catalysed by 3',5'-cyclic-AMP phosphodiesterase: cpdA (GTU79_03715), GTU79_07980.
* ATP => dATP. ATP + Formate <=> dATP + CO2 + H2O (R11634, EC 1.1.98.6). Catalysed by ribonucleoside-triphosphate reductase (formate): nrdD (GTU79_27600).
* GMP => IMP. IMP + Ammonia + NADP+ <=> GMP + NADPH + H+ (R01134, EC 1.7.1.7). Catalysed by GMP reductase: GTU79_23100.
* Guanine => GMP. GMP + Diphosphate <=> Guanine + 5-Phospho-alpha-D-ribose 1-diphosphate (R01229, EC 2.4.2.22, 2.4.2.8). Catalysed by hypoxanthine phosphoribosyltransferase: hpt; xanthine phosphoribosyltransferase: gpt.
* dGTP => dGMP. dGTP + H2O <=> dGMP + Diphosphate (R01855, EC 3.6.1.-). Catalysed by XTP/dITP diphosphohydrolase: rdgB (GTU79_04150).
* dGMP <=> Deoxyguanosine. dGMP + H2O <=> Deoxyguanosine + Orthophosphate (R01968, EC 3.1.3.5, 3.1.3.89). Catalysed by 5'-nucleotidase: GTU79_17240; 5'/3'-nucleotidase: surE; 5'-nucleotidase: GTU79_21340; 5'-deoxynucleotidase: yfbR.
* dGMP <=> dGDP. ATP + dGMP <=> ADP + dGDP (R02090, EC 2.7.4.8). Catalysed by guanylate kinase: gmk.
* N6-Succino-2-amino-2'-deoxyadenylate => dZMP. N6-Succino-2-amino-2'-deoxyadenylate <=> dZMP + Fumarate (R12851, EC 4.3.2.2). Catalysed by adenylosuccinate lyase: purB.
* dZMP => dZDP. dZMP + ATP <=> dZDP + ADP (R12852, EC 2.7.4.8). Catalysed by guanylate kinase: gmk.
* dZDP => dZTP. dZDP + ATP <=> dZTP + ADP (R12853, EC 2.7.4.6). Catalysed by nucleoside-diphosphate kinase: ndk.
* Deoxyguanosine <=> Guanine. Deoxyguanosine + Orthophosphate <=> Guanine + 2-Deoxy-D-ribose 1-phosphate (R01969, EC 2.4.2.1). Catalysed by purine-nucleoside phosphorylase: deoD.
* dGTP => Deoxyguanosine. dGTP + H2O <=> Deoxyguanosine + Triphosphate (R01856, EC 3.1.5.1). Catalysed by dGTPase: dgt (GTU79_22810).
* GTP => GMP. GTP + H2O <=> GMP + Diphosphate (R00426, EC 3.6.1.9). Catalysed by nucleoside triphosphate diphosphatase: mazG.
* GTP => Guanosine 3'-diphosphate 5'-triphosphate. ATP + GTP <=> AMP + Guanosine 3'-diphosphate 5'-triphosphate (R00429, EC 2.7.6.5). Catalysed by GTP pyrophosphokinase: relA (GTU79_22740); GTP diphosphokinase / guanosine-3',5'-bis(diphosphate) 3'-diphosphatase: spoT (GTU79_29320).
* Guanosine 3'-diphosphate 5'-triphosphate <=> Guanosine 3',5'-bis(diphosphate). Guanosine 3'-diphosphate 5'-triphosphate + H2O <=> Guanosine 3',5'-bis(diphosphate) + Orthophosphate (R03409, EC 3.6.1.11, 3.6.1.40). Catalysed by exopolyphosphatase / guanosine-5'-triphosphate,3'-diphosphate pyrophosphatase: gppA (GTU79_01480), ppx (GTU79_20330).
* Guanosine 3',5'-bis(diphosphate) <=> GDP. Guanosine 3',5'-bis(diphosphate) + H2O <=> GDP + Diphosphate (R00336, EC 3.1.7.2). Catalysed by GTP diphosphokinase / guanosine-3',5'-bis(diphosphate) 3'-diphosphatase: spoT.
* GTP => 3',5'-Cyclic GMP. GTP <=> 3',5'-Cyclic GMP + Diphosphate (R00434, EC 4.6.1.1). Catalysed by adenylate cyclase, class 1: GTU79_01700.
* GTP => dGTP. GTP + Formate <=> dGTP + CO2 + H2O (R11633, EC 1.1.98.6). Catalysed by ribonucleoside-triphosphate reductase (formate): nrdD.
* ITP => IDP. ITP + H2O <=> IDP + Orthophosphate (R00719, EC 3.6.1.73). Catalysed by inosine/xanthosine triphosphatase: yjjX (GTU79_23490).
* IDP <=> ITP. ATP + IDP <=> ADP + ITP (R00722, EC 2.7.4.6). Catalysed by nucleoside-diphosphate kinase: ndk.
* ITP => IMP. ITP + H2O <=> IMP + Diphosphate (R00720, EC 3.6.1.66). Catalysed by XTP/dITP diphosphohydrolase: rdgB; nucleoside triphosphate diphosphatase: mazG.
* ADP-ribose => D-Ribose 5-phosphate. ADP-ribose + H2O <=> AMP + D-Ribose 5-phosphate (R01054, EC 3.6.1.13, 3.6.1.-). Catalysed by ADP-ribose diphosphatase: nudF (GTU79_03705); ADP compounds hydrolase: nudE (GTU79_02225).
* alpha-D-Ribose 1-phosphate <=> D-Ribose 5-phosphate (R01057, EC 5.4.2.2, 5.4.2.7). Catalysed by phosphoglucomutase: pgm (GTU79_07565); phosphopentomutase: deoB (GTU79_23550).
* XTP => Xanthosine 5'-phosphate. XTP + H2O <=> Xanthosine 5'-phosphate + Diphosphate (R02720, EC 3.6.1.66). Catalysed by XTP/dITP diphosphohydrolase: rdgB.
* dIDP <=> dITP. ATP + dIDP <=> ADP + dITP (R03530, EC 2.7.4.6). Catalysed by nucleoside-diphosphate kinase: ndk.
* dITP => 2'-Deoxyinosine 5'-phosphate. dITP + H2O <=> 2'-Deoxyinosine 5'-phosphate + Diphosphate (R03531, EC 3.6.1.66). Catalysed by XTP/dITP diphosphohydrolase: rdgB.
* 3'-AMP => Adenosine. 3'-AMP + H2O <=> Adenosine + Orthophosphate (R01562, EC 3.1.3.6). Catalysed by 5'/3'-nucleotidase: surE.
* Guanosine 3'-phosphate => Guanosine. Guanosine 3'-phosphate + H2O <=> Guanosine + Orthophosphate (R02148, EC 3.1.3.6). Catalysed by 5'/3'-nucleotidase: surE.
* Sulfate => Adenylyl sulfate. ATP + Sulfate <=> Diphosphate + Adenylyl sulfate (R00529, EC 2.7.7.4). Catalysed by sulfate adenylyltransferase subunit 1: cysN (GTU79_22665); sulfate adenylyltransferase subunit 2: cysD (GTU79_22670).
* Adenylyl sulfate => 3'-Phosphoadenylyl sulfate. ATP + Adenylyl sulfate <=> ADP + 3'-Phosphoadenylyl sulfate (R00509, EC 2.7.1.25). Catalysed by adenylylsulfate kinase: cysC (GTU79_22660).

Modules complete in this genome
* De novo purine biosynthesis, PRPP + glutamine => IMP (M00048)
* Adenine ribonucleotide biosynthesis, IMP => ADP,ATP (M00049)
* Guanine ribonucleotide biosynthesis, IMP => GDP,GTP (M00050)
* Deoxyribonucleotide biosynthesis, ADP/GDP/CDP/UDP => dATP/dGTP/dCTP/dUTP (M00053)
* PRPP biosynthesis, ribose-5P => PRPP (M00005)
